Chorismate biosynthesis in Collinsella aerofaciens ATCC 25986

Class: Metabolic intermediate biosynthesis. Proteins placed by automatic annotation (unreviewed entries).

Sub-pathway: chorismate from D-erythrose 4-phosphate and phosphoenolpyruvate
Step 1 of 7: 3-deoxy-7-phosphoheptulonate synthase (EC 2.5.1.54). Genes: GXM19_06240 (A4E915)
  D-erythrose 4-phosphate + phosphoenolpyruvate + H2O = 7-phospho-2-dehydro-3-deoxy-D-arabino-heptonate + phosphate [RHEA:14717]
Step 2 of 7: 3-dehydroquinate synthase (EC 4.2.3.4). Genes: aroB (GXM19_03405, A4ECF2)
  7-phospho-2-dehydro-3-deoxy-D-arabino-heptonate = 3-dehydroquinate + phosphate [RHEA:21968]
Step 3 of 7: 3-dehydroquinate dehydratase (EC 4.2.1.10). Genes: aroQ (GXM19_03430, A4ECE7)
  3-dehydroquinate = 3-dehydroshikimate + H2O [RHEA:21096]
Step 5 of 7: shikimate kinase (EC 2.7.1.71). Genes: aroK (GXM19_02290, A4E6P8), aroK (GXM19_03425, A4ECE8)
  shikimate + ATP = 3-phosphoshikimate + ADP + H(+) [RHEA:13121]
Step 6 of 7: 3-phosphoshikimate 1-carboxyvinyltransferase (EC 2.5.1.19). Genes: aroA (GXM19_03410, A4ECF1)
  3-phosphoshikimate + phosphoenolpyruvate = 5-O-(1-carboxyvinyl)-3-phosphoshikimate + phosphate [RHEA:21256]
Step 7 of 7: chorismate synthase (EC 4.2.3.5). Genes: aroC (GXM19_03415, A4ECF0)
  5-O-(1-carboxyvinyl)-3-phosphoshikimate = chorismate + phosphate [RHEA:21020]
